# GLIS2
Organism: Homo sapiens
Modification: phosphorylation
Evidence: text mining, prediction, high-throughput screens or automatic expansion of pathway diagrams; not curated as such by hand; the effect may be indirect
Protein name: Zinc finger protein GLIS2

Proteins and sites reported downstream:
- RELA: Ser276 [REACH; PMID 27221592]